Organism: Arsukibacterium tuosuense. Proteins placed by automatic annotation (unreviewed entries).

Sub-pathway: L-glutamate 5-semialdehyde from L-glutamate
Step 1 of 2: glutamate 5-kinase (EC 2.7.2.11). Genes: proB (SAMN06297280_1407, A0A285INF8), proB (SAMN06297280_2881, A0A285J8N6)
  L-glutamate + ATP = L-glutamyl 5-phosphate + ADP [RHEA:14877]
Step 2 of 2: glutamate-5-semialdehyde dehydrogenase (EC 1.2.1.41). Genes: proA (SAMN06297280_2882, A0A285J5B8)
  L-glutamate 5-semialdehyde + phosphate + NADP(+) = L-glutamyl 5-phosphate + NADPH + H(+) [RHEA:19541]

Sub-pathway: L-proline from L-glutamate 5-semialdehyde
Step 1 of 1: pyrroline-5-carboxylate reductase (EC 1.5.1.2). Genes: proC (SAMN06297280_1077, A0A285IGX0)
  L-proline + NADP(+) = (S)-1-pyrroline-5-carboxylate + NADPH + 2 H(+) [RHEA:14109]
  L-proline + NAD(+) = (S)-1-pyrroline-5-carboxylate + NADH + 2 H(+) [RHEA:14105]

Pathway: L-proline biosynthesis (amino-acid biosynthesis) in Arsukibacterium tuosuense.
